# Secondary metabolism > terpenoids > carotenoid biosynthesis > apocarotenoids > class-CCD4 carotenoid cleavage dioxygenase

Organism: Pisum sativum
Source: MapMan bin assignment (PLAZA 5.0)

Genes assigned to this bin (1):
- Psat2g145560

Identifier: 9.1.6.3.2
Parent bin: Secondary metabolism > terpenoids > carotenoid biosynthesis > apocarotenoids
